EIF5A hypusination in Trachymyrmex cornetzi

Class: Protein modification. Proteins placed by automatic annotation (unreviewed entries).

Member: deoxyhypusine monooxygenase (EC 1.14.99.29). Genes: ALC57_08665 (A0A195E243)
  [eIF5A protein]-deoxyhypusine + AH2 + O2 = [eIF5A protein]-hypusine + A + H2O [RHEA:14101]
